A KEGG organism pathway
Organism: Pan paniscus (bonobo) (Eukaryotes > Animals > Mammals > Primates)
Genes are placed on KEGG's reference pathway by orthology. The organism may not use every step.

Interactions and regulation (reference wiring, genes placed by orthology)
- Key: -> activation, -| inhibition, => induced expression, =| repressed expression, --- binding, -+- dissociation, ..> indirect effect, -/- lost interaction, ... state change.
- the complex of EEA1 + RAB5A/RAB5B/RAB5C --- PIK3C3
- the complex of DYNC1H1 group (DYNC1H1, DYNC2H1, DYNC1I1, DYNC1I2, DYNC1LI1, DYNC1LI2) + RAB7A/RAB7B + RILP --- the complex of TUBA1C group (TUBA1C, TUBA8, TUBAL3, TUBA4A, 100973193 [TUBA], 100975223 [TUBA], 100993058 [TUBA], 100993591 [TUBA], 103782837 [TUBA], 129397330 [TUBA]) + TUBB8 group (TUBB8, TUBB2A, TUBB1, MC1R, TUBB, TUBB4A, TUBB6, TUBB4B, 100970807 [TUBB], 100971602 [TUBB], 100975928 [TUBB], 100984358 [TUBB], 100995450 [TUBB], 106634364 [TUBB], 117974278 [TUBB], 117976737 [TUBB], 117977588 [TUBB], 117978453 [TUBB], 117978671 [TUBB], 129393007 [TUBB], 129393119 [TUBB], 129393262 [TUBB], 129393564 [TUBB], 129393698 [TUBB], 129393701 [TUBB], 129393898 [TUBB], 129394588 [TUBB], 129397244 [TUBB], 129397322 [TUBB], 129397506 [TUBB], 129397839 [TUBB], 129398234 [TUBB], 129398493 [TUBB], 129398710 [TUBB], 134729345 [TUBB], 134730644 [TUBB])
- TUBA1C group --- TUBB8 group

Genes
- PIK3C3 (100975178): phosphatidylinositol 3-kinase catalytic subunit type 3 isoform X1 [K00914; EC 2.7.1.137]
- PIKFYVE (100981447): 1-phosphatidylinositol 3-phosphate 5-kinase isoform X4 [K00921; EC 2.7.1.150]
- PIK3CD (100989732): phosphatidylinositol 4,5-bisphosphate 3-kinase catalytic subunit delta isoform isoform X1 [K00922; EC 2.7.1.153]
- PIK3CB (100990108): phosphatidylinositol 4,5-bisphosphate 3-kinase catalytic subunit beta isoform isoform X1 [K00922; EC 2.7.1.153]
- PIK3CA (100990828): phosphatidylinositol 4,5-bisphosphate 3-kinase catalytic subunit alpha isoform [K00922; EC 2.7.1.153]
- ALPL (100987532): alkaline phosphatase, tissue-nonspecific isozyme isoform X1 [K01077; EC 3.1.3.1]
- 100991867: alkaline phosphatase, placental type isoform X1 [K01077; EC 3.1.3.1]
- ALPI (100993449): intestinal-type alkaline phosphatase [K01077; EC 3.1.3.1]
- 117979480: alkaline phosphatase, germ cell type-like [K01077; EC 3.1.3.1]
- 117979481: alkaline phosphatase, germ cell type [K01077; EC 3.1.3.1]
- CTSG (100986490): cathepsin G [K01319; EC 3.4.21.20]
- ELANE (100969272): neutrophil elastase isoform X1 [K01327; EC 3.4.21.37]
- PRTN3 (103785286): myeloblastin [K01350; EC 3.4.21.76]
- CTSB (100987583): cathepsin B isoform X2 [K01363; EC 3.4.22.1]
- CTSL (100987260): cathepsin L1 [K01365; EC 3.4.22.15]
- 100991994: LOW QUALITY PROTEIN: putative inactive cathepsin L-like protein CTSL3P [K01365; EC 3.4.22.15]
- 117974585: LOW QUALITY PROTEIN: cathepsin L1-like [K01365; EC 3.4.22.15]
- 117974773: cathepsin L1-like [K01365; EC 3.4.22.15]
- 117974780: cathepsin L1-like [K01365; EC 3.4.22.15]
- 117974781: LOW QUALITY PROTEIN: cathepsin L1-like [K01365; EC 3.4.22.15]
- 117978205: cathepsin L1-like [K01365; EC 3.4.22.15]
- 129393153: procathepsin L-like [K01365; EC 3.4.22.15]
- CTSS (100975000): cathepsin S [K01368; EC 3.4.22.27]
- CTSK (100974656): cathepsin K [K01371; EC 3.4.22.38]
- CTSD (100974319): cathepsin D [K01379; EC 3.4.23.5]
- MMP8 (100967517): neutrophil collagenase isoform X1 [K01402; EC 3.4.24.34]
- MMP9 (100974722): matrix metalloproteinase-9 [K01403; EC 3.4.24.35]
- DNM3 (100967261): dynamin-3 isoform X3 [K01528; EC 3.6.5.5]
- DNM1 (100991525): dynamin-1 isoform X1 [K01528; EC 3.6.5.5]
- ATP6V1H (100971939): V-type H+-transporting ATPase subunit H [K02144]
- ATP6V1A (100980582): V-type H+-transporting ATPase subunit A [K02145; EC 7.1.2.2]
- ATP6V0D1 (100983729): V-type H+-transporting ATPase subunit d [K02146]
- ATP6V0D2 (100993259): V-type H+-transporting ATPase subunit d [K02146]
- ATP6V1B1 (100976103): V-type proton ATPase subunit B, kidney isoform [K02147]
- ATP6V1B2 (100986037): V-type proton ATPase subunit B, brain isoform [K02147]
- ATP6V1C1 (100979388): V-type H+-transporting ATPase subunit C [K02148]
- ATP6V1C2 (100995236): V-type H+-transporting ATPase subunit C [K02148]
- ATP6V1D (100971389): V-type H+-transporting ATPase subunit D [K02149]
- ATP6V1E2 (100978055): V-type H+-transporting ATPase subunit E [K02150]
- ATP6V1E1 (100988766): V-type H+-transporting ATPase subunit E [K02150]
- 100990258: V-type H+-transporting ATPase subunit F [K02151]
- ATP6V1F (100991812): V-type H+-transporting ATPase subunit F [K02151]
- 117975445: V-type H+-transporting ATPase subunit F [K02151]
- ATP6V1G1 (100975439): V-type H+-transporting ATPase subunit G [K02152]
- ATP6V1G2 (100980405): V-type H+-transporting ATPase subunit G [K02152]
- ATP6V1G3 (100990654): V-type H+-transporting ATPase subunit G [K02152]
- ATP6V0E2 (100975986): V-type H+-transporting ATPase subunit e [K02153]
- ATP6V0E1 (100980956): V-type H+-transporting ATPase subunit e [K02153]
- ATP6V0A4 (100971999): V-type proton ATPase 116 kDa subunit a 4 [K02154]
- ATP6V0A2 (100974286): V-type proton ATPase 116 kDa subunit a 2 [K02154]
- ATP6V0A1 (100990028): V-type proton ATPase 116 kDa subunit a 1 isoform X3 [K02154]
- TCIRG1 (100995029): V-type proton ATPase 116 kDa subunit a 3 isoform X3 [K02154]
- ATP6V0C (100973676): V-type H+-transporting ATPase 16kDa proteolipid subunit [K02155]
- 103784742: V-type H+-transporting ATPase 16kDa proteolipid subunit [K02155]
- PIK3R2 (100969981): phosphatidylinositol 3-kinase regulatory subunit beta [K02649]
- PIK3R3 (100986080): phosphatidylinositol 3-kinase regulatory subunit gamma isoform X2 [K02649]
- PIK3R1 (100994315): phosphatidylinositol 3-kinase regulatory subunit alpha isoform X1 [K02649]
- ATP6V0B (100980840): V-type H+-transporting ATPase 21kDa proteolipid subunit [K03661]
- ATP6AP1 (100983118): V-type proton ATPase subunit S1 [K03662]
- C3 (100982432): complement C3 [K03990]
- MBL2 (100977606): mannose-binding protein C [K03991]
- 100982840: mannose-binding protein A-like [K03991]
- 100992380: mannose-binding protein A-like [K03991]
- CR1 (100982795): complement receptor type 1 [K04011]
- CR1L (103783766): LOW QUALITY PROTEIN: complement component receptor 1-like protein [K04011]
- CD14 (100972677): monocyte differentiation antigen CD14 [K04391]
- RAC1 (100976112): ras-related C3 botulinum toxin substrate 1 isoform X2 [K04392]
- 100989777: ras-related C3 botulinum toxin substrate 1 [K04392]
- DCTN1 (100992136): dynactin subunit 1 isoform X6 [K04648]
- COMP (100967906): cartilage oligomeric matrix protein [K04659]
- THBS4 (100978289): thrombospondin-4 isoform X1 [K04659]
- THBS3 (100985431): thrombospondin-3 isoform X13 [K04659]
- THBS2 (100991072): thrombospondin-2 [K04659]
- CFTR (100989405): cystic fibrosis transmembrane conductance regulator [K05031; EC 5.6.1.6]
- DEFA4 (100978165): defensin, alpha [K05230]
- DEFA6 (100978828): defensin, alpha [K05230]
- 100991118: defensin, alpha [K05230]
- 100991783: defensin, alpha [K05230]
- 112438857: defensin, alpha [K05230]
- 117981563: defensin, alpha [K05230]
- 129395845: defensin, alpha [K05230]
- 129395846: defensin, alpha [K05230]
- 129395848: defensin, alpha [K05230]
- 129395849: defensin, alpha [K05230]
- TLR1 (100968591): toll-like receptor 1 precursor [K05398]
- TAP1 (100969222): antigen peptide transporter 1 [K05653; EC 7.4.2.14]
- TAP2 (100969573): antigen peptide transporter 2 isoform X2 [K05654; EC 7.4.2.14]
- ACTG1 (100970542): actin, cytoplasmic 2 [K05692]
- 100987964: LOW QUALITY PROTEIN: actin-like [K05692]
- 100990579: actin, cytoplasmic 1 [K05692]
- 103784606: actin, alpha skeletal muscle-like [K05692]
- ACTB (129398212): actin, cytoplasmic 1 [K05692]
- ITGB1 (100992059): integrin beta-1 [K05719]
- SYK (100978194): tyrosine-protein kinase SYK [K05855; EC 2.7.10.2]
- CD36 (100984927): platelet glycoprotein 4 [K06259]
- ITGAM (100992002): integrin alpha-M isoform X1 [K06461]
- FCGR3A (100975908): low affinity immunoglobulin gamma Fc region receptor III-A isoform X1 [K06463]
- 129397763: low affinity immunoglobulin gamma Fc region receptor III-B [K06463]
- ITGB2 (100985940): integrin beta-2 [K06464]
- FCGR2A (100991644): low affinity immunoglobulin gamma Fc region receptor II-a isoform X1 [K06472]
- ITGA2 (100978441): integrin alpha-2 [K06481]
- ITGA5 (100968295): integrin alpha-5 [K06484]
- ITGAV (100975589): integrin alpha-V isoform X1 [K06487]
- ITGB3 (100974497): integrin beta-3 isoform X1 [K06493]
- CD63 (100987387): CD63 antigen [K06497]
- FCGR1A (100984157): high affinity immunoglobulin gamma Fc receptor I isoform X2 [K06498]
- FCAR (103784705): immunoglobulin alpha Fc receptor isoform X1 [K06513]
- LAMP2 (100971379): lysosome-associated membrane glycoprotein 2 isoform X3 [K06528]
- LAMP1 (100987096): lysosome-associated membrane glycoprotein 1 isoform X1 [K06528]
- MSR1 (100986704): macrophage scavenger receptor types I and II isoform X1 [K06558]
- PLA2R1 (100988259): secretory phospholipase A2 receptor isoform X1 [K06560]
- MRC2 (100990226): C-type mannose receptor 2 [K06560]
- MRC1 (100991039): macrophage mannose receptor 1 [K06560]
- 100978434: C-type lectin domain family 4 member M [K06563]
- CD209 (100990567): CD209 antigen [K06563]
- 117976986: CD209 antigen-like protein 2 [K06563]
- ITGB5 (100979758): integrin beta-5 [K06588]
- 100977055: patr class I histocompatibility antigen, alpha chain E isoform X2 [K06751]
- MHC-A (100978112): patr class I histocompatibility antigen, A-2 alpha chain-like precursor [K06751]
- 100978457: patr class I histocompatibility antigen, CH28 alpha chain isoform X3 [K06751]
- 100978774: patr class I histocompatibility antigen, alpha chain G isoform X2 [K06751]
- 100979338: putative HLA class I histocompatibility antigen, alpha chain H [K06751]
- PAPA-C (100982294): class I histocompatibility antigen, Gogo-C*0203 alpha chain isoform X2 [K06751]
- 100982859: patr class I histocompatibility antigen, B-2 alpha chain isoform X2 [K06751]
- 100993452: LOW QUALITY PROTEIN: HLA class I histocompatibility antigen, A alpha chain-like [K06751]
- 100967376: RLA class II histocompatibility antigen, DP alpha-1 chain-like [K06752]
- 100967723: HLA class II histocompatibility antigen, DO alpha chain isoform X3 [K06752]
- MHC-DMB (100968410): HLA class II histocompatibility antigen, DM beta chain isoform X1 [K06752]
- 100968989: HLA class II histocompatibility antigen, DM alpha chain isoform X3 [K06752]
- 100970847: HLA class II histocompatibility antigen, DO beta chain [K06752]
- 100972641: HLA class II histocompatibility antigen, DQ beta 2 chain isoform X3 [K06752]
- 100972994: HLA class II histocompatibility antigen, DQ beta 1 chain isoform X2 [K06752]
- 100973583: HLA class II histocompatibility antigen, DQ alpha 2 chain [K06752]
- 100979649: HLA class II histocompatibility antigen, DQ alpha 1 chain [K06752]
- 100986750: HLA class II histocompatibility antigen, DRB1 beta chain [K06752]
- 100987081: HLA class II histocompatibility antigen, DR alpha chain [K06752]
- 100987433: HLA class II histocompatibility antigen, DRB1-10 beta chain-like [K06752]
- 100993508: HLA class II histocompatibility antigen, DQ alpha 1 chain [K06752]
- 100993847: HLA class II histocompatibility antigen, DQ beta 1 chain-like [K06752]
- 100994561: HLA class II histocompatibility antigen, DP beta 1 chain-like isoform X1 [K06752]
- 100995226: HLA class II histocompatibility antigen, DP beta 1 chain [K06752]
- 100995577: HLA class II histocompatibility antigen, DP alpha 1 chain isoform X1 [K06752]
- 134730587: HLA class II histocompatibility antigen, DR beta 5 chain [K06752]
- 100970186: putative V-set and immunoglobulin domain-containing-like protein IGHV4OR15-8 [K06856]
- 100979030: putative V-set and immunoglobulin domain-containing-like protein IGHV1OR21-1 [K06856]
- 100983622: Ig heavy chain Mem5-like [K06856]
- 100989153: putative V-set and immunoglobulin domain-containing-like protein IGHV4OR15-8 [K06856]
- 103785315: putative V-set and immunoglobulin domain-containing-like protein IGHV4OR15-8 [K06856]
- 103785316: putative V-set and immunoglobulin domain-containing-like protein IGHV4OR15-8 [K06856]
- 117975722: uncharacterized protein LOC117975722 [K06856]
- 117975725: uncharacterized protein LOC117975725 [K06856]
- SEC61G (100974099): protein transport protein Sec61 subunit gamma isoform X1 [K07342]
- TUBA1C (100970502): tubulin alpha-1C chain isoform X1 [K07374]
- 100973193: tubulin alpha-3 chain [K07374]
- 100975223: tubulin alpha-3 chain-like [K07374]
- TUBA8 (100986068): tubulin alpha-8 chain isoform X1 [K07374]
- TUBAL3 (100989319): tubulin alpha chain-like 3 isoform X1 [K07374]
- 100993058: tubulin alpha-1A chain isoform X1 [K07374]
- 100993591: tubulin alpha-3 chain [K07374]
- TUBA4A (100995882): tubulin alpha-4A chain isoform X1 [K07374]
- 103782837: tubulin alpha-1B chain [K07374]
- 129397330: tubulin alpha-3 chain-like isoform X1 [K07374]
- 100970807: tubulin beta chain-like [K07375]
- 100971602: tubulin beta-2B chain [K07375]
- TUBB8 (100971878): tubulin beta-8 chain isoform X2 [K07375]
- TUBB2A (100972188): tubulin beta-2A chain [K07375]
- 100975928: LOW QUALITY PROTEIN: tubulin beta-8 chain-like [K07375]
- TUBB1 (100978646): tubulin beta-1 chain [K07375]
- MC1R (100980448): tubulin beta-3 chain isoform X3 [K07375]
- TUBB (100980684): tubulin beta chain [K07375]
- 100984358: tubulin beta-1 chain-like [K07375]
- TUBB4A (100991636): tubulin beta-4A chain [K07375]
- TUBB6 (100992883): tubulin beta-6 chain isoform X1 [K07375]
- 100995450: LOW QUALITY PROTEIN: tubulin beta-8 chain-like [K07375]
- TUBB4B (103785843): tubulin beta-4B chain [K07375]
- 106634364: LOW QUALITY PROTEIN: tubulin beta-8 chain-like [K07375]
- 117974278: LOW QUALITY PROTEIN: tubulin beta-8 chain-like [K07375]
- 117976737: tubulin beta 8B-like isoform X1 [K07375]
- 117977588: LOW QUALITY PROTEIN: tubulin beta-8 chain-like isoform X2 [K07375]
- 117978453: tubulin beta-8 chain-like isoform X1 [K07375]
- 117978671: LOW QUALITY PROTEIN: tubulin beta-8 chain-like [K07375]
- 129393007: LOW QUALITY PROTEIN: tubulin beta-8 chain-like [K07375]
- 129393119: LOW QUALITY PROTEIN: tubulin beta-8 chain-like [K07375]
- 129393262: LOW QUALITY PROTEIN: tubulin beta-8 chain-like [K07375]
- 129393564: LOW QUALITY PROTEIN: tubulin beta-8 chain-like [K07375]
- 129393698: LOW QUALITY PROTEIN: tubulin beta-8 chain-like [K07375]
- 129393701: LOW QUALITY PROTEIN: tubulin beta-8 chain-like [K07375]
- 129393898: LOW QUALITY PROTEIN: tubulin beta-8 chain-like [K07375]
- 129394588: tubulin beta 8B-like [K07375]
- 129397244: LOW QUALITY PROTEIN: tubulin beta-8 chain-like [K07375]
- 129397322: LOW QUALITY PROTEIN: tubulin beta-8 chain-like [K07375]
- 129397506: LOW QUALITY PROTEIN: tubulin beta-8 chain-like [K07375]
- 129397839: LOW QUALITY PROTEIN: tubulin beta-8 chain-like [K07375]
- 129398234: LOW QUALITY PROTEIN: tubulin beta-8 chain-like [K07375]
- 129398493: LOW QUALITY PROTEIN: tubulin beta-8 chain-like [K07375]
- 129398710: LOW QUALITY PROTEIN: tubulin beta-8 chain-like [K07375]
- 134729345: tubulin beta 8B-like isoform X1 [K07375]
- 134730644: LOW QUALITY PROTEIN: tubulin beta-8 chain-like [K07375]
- RAC2 (100993959): ras-related C3 botulinum toxin substrate 2 [K07860]
- RAB27A (100967857): ras-related protein Rab-27A [K07885]
- RAB27B (100995239): ras-related protein Rab-27B [K07886]
- RAB5A (100972222): ras-related protein Rab-5A [K07887]
- RAB5B (100983354): ras-related protein Rab-5B [K07888]
- RAB5C (100985866): ras-related protein Rab-5C [K07889]
- RAB7A (100983952): ras-related protein Rab-7a isoform X1 [K07897; EC 3.6.5.2]
- RAB7B (100967707): ras-related protein Rab-7b [K07898]
- CYBA (100986914): cytochrome b-245 light chain [K08009]
- NCF2 (100995743): neutrophil cytosol factor 2 [K08010]
- NCF1 (100976968): neutrophil cytosol factor 1 [K08011]
- NCF4 (100988052): neutrophil cytosol factor 4 isoform X2 [K08012]
- CANX (100980239): calnexin isoform X3 [K08054]
- CALR (100985990): calreticulin [K08057]
- PIK3R4 (100968568): phosphoinositide 3-kinase regulatory subunit 4 isoform X1 [K08333; EC 2.7.11.1]
- BECN1 (100971207): beclin-1 isoform X1 [K08334]
- BECN2 (100994779): beclin-2 [K08334]
- ATG12 (100986285): ubiquitin-like protein ATG12 isoform X3 [K08336]
- 100990903: LOW QUALITY PROTEIN: ubiquitin-like protein ATG12 [K08336]
- ATG7 (100977190): ubiquitin-like modifier-activating enzyme ATG7 isoform X2 [K08337]
- ATG5 (100978850): autophagy protein 5 isoform X1 [K08339]
- GABARAPL2 (100973730): gamma-aminobutyric acid receptor-associated protein-like 2 [K08341]
- 100980803: gamma-aminobutyric acid receptor-associated protein-like 3 [K08341]
- GABARAP (100989538): gamma-aminobutyric acid receptor-associated protein [K08341]
- GABARAPL1 (100992751): gamma-aminobutyric acid receptor-associated protein-like 1 isoform X2 [K08341]
- ATG4D (100977632): cysteine protease ATG4D isoform X1 [K08342; EC 3.4.22.-]
- ATG4C (100981140): cysteine protease ATG4C isoform X1 [K08342; EC 3.4.22.-]
- ATG4B (100983856): cysteine protease ATG4B isoform X2 [K08342; EC 3.4.22.-]
- ATG4A (100985006): cysteine protease ATG4A isoform X1 [K08342; EC 3.4.22.-]
- ATG3 (100974819): ubiquitin-like-conjugating enzyme ATG3 isoform X2 [K08343]
- STX7 (100975962): syntaxin-7 isoform X1 [K08488]
- STX18 (100989818): syntaxin-18 isoform X2 [K08492]
- SNAP23 (100982330): synaptosomal-associated protein 23 isoform X1 [K08508]
- VAMP7 (100990765): vesicle-associated membrane protein 7 isoform X1 [K08515]
- SEC22B (117974394): LOW QUALITY PROTEIN: vesicle-trafficking protein SEC22b [K08517]
- 117978210: vesicle-trafficking protein SEC22b [K08517]
- 117981596: vesicle-trafficking protein SEC22b-like [K08517]
- OLR1 (100994602): oxidized low-density lipoprotein receptor 1 [K08763]
- SEC61B (100985118): protein transport protein Sec61 subunit beta [K09481]
- 112441188: protein transport protein Sec61 subunit beta-like [K09481]
- COLEC12 (100975540): collectin-12 isoform X2 [K10062]
- COLEC11 (100974149): collectin-11 isoform X4 [K10066]
- SFTPA2 (100986067): pulmonary surfactant-associated protein A2 isoform X3 [K10067]
- 103783265: pulmonary surfactant-associated protein A1 [K10067]
- SFTPD (100975077): pulmonary surfactant-associated protein D isoform X1 [K10068]
- CLEC7A (100994924): C-type lectin domain family 7 member A isoform X2 [K10074]
- M6PR (100978281): cation-dependent mannose-6-phosphate receptor [K10089]
- FCN3 (100986049): ficolin-3 isoform X2 [K10104]
- FCN2 (100994627): LOW QUALITY PROTEIN: ficolin-2 [K10104]
- FCN1 (100994951): ficolin-1 [K10104]
- TLR2 (100994768): toll-like receptor 2 precursor [K10159]
- TLR4 (100980644): toll-like receptor 4 precursor [K10160]
- TLR6 (100971561): toll-like receptor 6 [K10169]
- DYNC1H1 (100970145): cytoplasmic dynein 1 heavy chain 1 [K10413]
- DYNC2H1 (100993677): cytoplasmic dynein 2 heavy chain 1 isoform X2 [K10414]
- DYNC1I1 (100969585): cytoplasmic dynein 1 intermediate chain 1 isoform X2 [K10415]
- DYNC1I2 (100971176): cytoplasmic dynein 1 intermediate chain 2 isoform X9 [K10415]
- DYNC1LI1 (100982156): cytoplasmic dynein 1 light intermediate chain 1 [K10416]
- DYNC1LI2 (100984484): cytoplasmic dynein 1 light intermediate chain 2 [K10416]
- DYNC2LI1 (100992938): cytoplasmic dynein 2 light intermediate chain 1 isoform X3 [K10417]
- DYNLL1 (100969037): dynein light chain 1, cytoplasmic [K10418]
- 100974385: dynein light chain 1, cytoplasmic-like [K10418]
- 100978613: dynein light chain 1, cytoplasmic-like [K10418]
- 100985534: dynein light chain 1, cytoplasmic-like [K10418]
- 100986917: dynein light chain 1, cytoplasmic-like [K10418]
- DYNLL2 (100994511): dynein light chain 2, cytoplasmic [K10418]
- DYNLRB1 (100976332): dynein light chain roadblock-type 1 isoform X2 [K10419]
- DYNLRB2 (100991396): dynein light chain roadblock-type 2 isoform X3 [K10419]
- DYNLT3 (100981970): dynein light chain Tctex-type 3 [K10420]
- DYNLT1 (100984829): dynein light chain Tctex-type 1 isoform X1 [K10420]
- 100995361: dynein light chain Tctex-type 1-like [K10420]
- 103786033: LOW QUALITY PROTEIN: dynein light chain Tctex-type 1-like [K10420]
- DCTN2 (100981249): dynactin subunit 2 isoform X3 [K10424]
- DCTN3 (100975631): dynactin subunit 3 isoform X1 [K10425]
- DCTN4 (100968332): dynactin subunit 4 isoform X2 [K10426]
- DCTN5 (100993207): dynactin subunit 5 isoform X1 [K10427]
- 103787109: LOW QUALITY PROTEIN: dynactin subunit 5-like [K10427]
- DCTN6 (100980033): dynactin subunit 6 isoform X1 [K10428]
- 100967901: microtubule-associated proteins 1A/1B light chain 3B-like [K10435]
- MAP1LC3B (100968020): microtubule-associated proteins 1A/1B light chain 3B isoform X1 [K10435]
- MAP1LC3A (100975984): microtubule-associated proteins 1A/1B light chain 3A isoform X2 [K10435]
- MAP1LC3B2 (100984209): microtubule-associated proteins 1A/1B light chain 3 beta 2 [K10435]
- 100994071: microtubule-associated proteins 1A/1B light chain 3B [K10435]
- MAP1LC3C (100995110): microtubule-associated proteins 1A/1B light chain 3C [K10435]
- MPO (100992079): myeloperoxidase [K10789; EC 1.11.2.2]
- SEC61A2 (100979100): protein transport protein Sec61 subunit alpha [K10956]
- SEC61A1 (100979567): protein transport protein Sec61 subunit alpha [K10956]
- ANPEP (100977702): aminopeptidase N [K11140; EC 3.4.11.2]
- HGS (100995389): hepatocyte growth factor-regulated tyrosine kinase substrate isoform X2 [K12182]
- EEA1 (100995101): early endosome antigen 1 [K12478]
- FCGR2B (100984838): low affinity immunoglobulin gamma Fc region receptor II-b isoform X2 [K12560]
- NOS1 (100996089): nitric oxide synthase 1 isoform X1 [K13240; EC 1.14.13.39]
- STX4 (100985816): syntaxin-4 isoform X4 [K13502]
- VAMP2 (100973651): vesicle-associated membrane protein 2 isoform X1 [K13504]
- VAMP3 (100971843): vesicle-associated membrane protein 3 [K13505]
- STX12 (100983046): syntaxin-12 [K13813]
- CORO1A (100993992): coronin-1A [K13882]
- RILP (100993593): rab-interacting lysosomal protein isoform X1 [K13883]
- MARCO (100993123): macrophage receptor MARCO [K13884]
- SCARB1 (100985228): scavenger receptor class B member 1 isoform X3 [K13885]
- LYZ (100970943): lysozyme C [K13915; EC 3.2.1.17]
- ALB (100980638): albumin isoform X1 [K16141]
- ACTR1B (100971719): beta-centractin isoform X1 [K16575]
- ACTR1A (100987049): alpha-centractin [K16575]
- ACTR10 (100979817): actin-related protein 10 isoform X3 [K16576]
- 117976059: LOW QUALITY PROTEIN: low affinity immunoglobulin gamma Fc region receptor II-c-like [K16824]
- THBS1 (100994890): thrombospondin-1 [K16857]
- LTF (100969301): lactotransferrin [K17283; EC 3.4.21.-]
- ATG16L1 (100988004): autophagy-related protein 16-1 isoform X5 [K17890]
- RUBCN (100968040): run domain Beclin-1-interacting and cysteine-rich domain-containing protein isoform X1 [K19330]
- 100993573: rab5 GDP\/GTP exchange factor isoform X7 [K20131]
- OSBPL1A (100975519): oxysterol-binding protein-related protein 1 isoform X2 [K20174]
- OSBPL2 (100987627): oxysterol-binding protein-related protein 2 [K20174]
- VPS11 (100995888): vacuolar protein sorting-associated protein 11 homolog isoform X1 [K20179]
- VPS16 (100969775): vacuolar protein sorting-associated protein 16 homolog [K20180]
- VPS18 (100981260): vacuolar protein sorting-associated protein 18 homolog isoform X1 [K20181]
- VPS33A (100988574): vacuolar protein sorting-associated protein 33A isoform X1 [K20182]
- VPS39 (100986026): vam6\/Vps39-like protein isoform X4 [K20183]
- VPS41 (100994465): vacuolar protein sorting-associated protein 41 homolog isoform X1 [K20184]
- MON1A (100983209): vacuolar fusion protein MON1 homolog A isoform X1 [K20195]
- MON1B (100987308): vacuolar fusion protein MON1 homolog B isoform X2 [K20195]
- ATG16L2 (100987334): protein Atg16l2 isoform X1 [K20868]
- LCN2 (100971031): neutrophil gelatinase-associated lipocalin isoform X1 [K21129]
- UVRAG (100988789): UV radiation resistance-associated gene protein isoform X1 [K21249]
- CYBB (100982531): cytochrome b-245 heavy chain isoform X1 [K21421; EC 1.-.-.-]
- HVCN1 (100975206): voltage-gated hydrogen channel 1 isoform X1 [K22644]
- DNM2 (100995231): dynamin-2 isoform X1 [K23484; EC 3.6.5.5]
- AZU1 (100993096): azurocidin [K24665]
- BPI (100987284): bactericidal permeability-increasing protein [K25374]
- TIMD4 (100976657): T-cell immunoglobulin and mucin domain-containing protein 4 [K26936]
- 100976634: vacuolar fusion protein CCZ1 homolog B isoform X1 [K27045]
- 117980870: vacuolar fusion protein CCZ1 homolog B isoform X1 [K27045]
- GAPVD1 (100987389): GTPase-activating protein and VPS9 domain-containing protein 1 isoform X1 [K27566]

The pathway described above: Phagosome - Pan paniscus (bonobo)
KEGG pathway pps04145
Class: Cellular Processes > Transport and catabolism
